NAD(+) biosynthesis in Corynebacterium comes

Class: Cofactor biosynthesis. Proteins placed by automatic annotation (unreviewed entries).

Sub-pathway: iminoaspartate from L-aspartate (oxidase route)
Step 1 of 1: L-aspartate oxidase (EC 1.4.3.16). Genes: nadB (CETAM_02600, A0A6B8W2E1)
  L-aspartate + O2 = iminosuccinate + H2O2 [RHEA:25876]

Sub-pathway: nicotinate D-ribonucleotide from nicotinate
Step 1 of 1: nicotinate phosphoribosyltransferase (EC 6.3.4.21). Genes: pncB1 (CETAM_10900, A0A6B8VN17)
  5-phospho-alpha-D-ribose 1-diphosphate + nicotinate + ATP + H2O = nicotinate beta-D-ribonucleotide + ADP + phosphate + diphosphate [RHEA:36163]

Sub-pathway: quinolinate from iminoaspartate
Step 1 of 1: quinolinate synthase (EC 2.5.1.72). Genes: nadA (CETAM_04150, A0A6B8VFP6)
  iminosuccinate + dihydroxyacetone phosphate = quinolinate + phosphate + 2 H2O + H(+) [RHEA:25888]

Sub-pathway: nicotinate D-ribonucleotide from quinolinate
Step 1 of 1: nicotinate-nucleotide diphosphorylase (carboxylating) (EC 2.4.2.19). Genes: nadC (CETAM_08545, A0A6B8VLL1)
  nicotinate beta-D-ribonucleotide + CO2 + diphosphate = quinolinate + 5-phospho-alpha-D-ribose 1-diphosphate + 2 H(+) [RHEA:12733]

Sub-pathway: deamido-NAD(+) from nicotinate D-ribonucleotide
Step 1 of 1: nicotinate-nucleotide adenylyltransferase (EC 2.7.7.18). Genes: nadD (CETAM_10075, A0A6B8VV86)
  nicotinate beta-D-ribonucleotide + ATP + H(+) = deamido-NAD(+) + diphosphate [RHEA:22860]

Sub-pathway: NAD(+) from deamido-NAD(+) (ammonia route)
Step 1 of 1: NAD(+) synthase (EC 6.3.1.5). Genes: nadE (CETAM_10970, A0A6B8W0B5)
  deamido-NAD(+) + NH4(+) + ATP = AMP + diphosphate + NAD(+) + H(+) [RHEA:21188]
